Organism: Zea mays M37W
Source: MaizeGDB_E2P2_M37W E2P2 pathway table (computationally predicted pathway/genome database)

Steps:
1. L-tryptophan + H+ => tryptamine + CO2 (EC 4.1.1.28, 4.1.1.105)
   no enzyme is linked to this step in the database
2. tryptamine + H2O + dioxygen => ammonium + (indol-3-yl)acetaldehyde + hydrogen peroxide (EC 1.4.3.4)
   no enzyme is linked to this step in the database
3. (indol-3-yl)acetaldehyde + dioxygen + H2O => H+ + (indol-3-yl)acetate + hydrogen peroxide (EC 1.2.3.7)
   enzyme: indole-3-acetaldehyde oxidase, encoded by Zm00032ab062570, Zm00032ab062600, Zm00032ab062620, Zm00032ab150980, Zm00032ab220600, Zm00032ab231500, Zm00032ab246020, Zm00032ab313480, Zm00032ab318040

Genes (9): Zm00032ab062570, Zm00032ab062600, Zm00032ab062620, Zm00032ab150980, Zm00032ab220600, Zm00032ab231500, Zm00032ab246020, Zm00032ab313480, Zm00032ab318040

The pathway described above is: L-tryptophan degradation VI (via tryptamine)

Identifier: PWY-3181
Pathway class: Alkaloid Biosynthesis; Nitrogen-Containing Secondary Compound Biosynthesis; L-tryptophan Degradation
Linked pathways: tryptamine -> tryptamine + secologanin <=> 3-α(S)-strictosidine + H2O
Evidence in the reference record: experimental
References: PMID 4036551

Summary (from the reference record of this pathway):
Tryptamine is an important molecule in eukaryotes. In mammals, tryptamine is an endogenous neuroactive metabolite of tryptophan, with behavioral, physiological and pharmacological effects [PMID 8098507]. In plants, tryptamine is a merging point of primary and secondary metabolism. Tryptamine, which is derived from tryptophan by the action of tryptophan decarboxylase, provides the indole unit of monoterpenoid-indole and derived alkaloids, many of which are psychoactive [PMID 8868227, 9490777]. Tryptophan decarboxylase has been cloned from Catharanthus roseus, and overexpressed in Nicotiana tabacum; it resulted in high tryptamine levels, and resistance to whitefly [PMID 12228625]. The pathway is widely spread in plants and fungi [PMID 8868227], but little information is available about tryptamine in bacterial metabolism. Mitoma and Udenfriend [PMID 14423022] have demonstrated that strains of Streptococcus faecalis possess tryptophan decarboxylase activity, transforming tryptophan to tryptamine. However, since their enzyme preparation also had tyrosine and phenylalanine decarboxylase activity, and taking into account the very high Km that enzyme had for tryptophan (13 mM), they were not sure whether tryptophan decarboxylation in that organism was a result of a distinct enzyme or an activity of aromatic L-amino acid decarboxylase (EC 4.1.1.28). Perley and Stowe [PMID 4960870] demonstrated production of tryptamine from tryptophan by Bacillus cereus strain KVT. The enzyme required pyridoxal phosphate as a cofactor, and had an optimum pH of 8.0. Buki et al [PMID 4036551] isolated and partially purified a tryptophan decarboxylase from another Bacillus strain. Nakazawa et al detected an aromatic L-amino acid decarboxylase in several bacterial species, which was highly active against tryptophan, forming tryptamine [PMID 4441405]. The highest activity was detected in several Micrococcus species. The carboxylase was produced constitutively, but was repressed by high concentrations of tryptamine. It has been suggested that the soil bacterium Azospirillum brasilense, which lives in association with the roots of grasses and cereals, possesses a pathway for the production of IAA from tryptophan via tryptamine [PMID 11129057]. The organism was able to convert tryptamine, which was added to the growth medium, to IAA, but no enzyme has been identified.
